Organism: Parvibaculum lavamentivorans DS-1, genome GCF_000017565.1 (Alphaproteobacteria); 10 of 12 orthologous groups of one pathway present.

- CpaA, Flp/Tad pilus assembly peptidase CpaA/TadV (COG4960): PLAV_RS01195 (WP_041536160.1, 167 aa)
- CpaB, Flp/Tad pilus assembly protein CpaB/RcpC (COG3745): PLAV_RS00355 (WP_041535767.1, 301 aa), PLAV_RS01200 (WP_011995146.1, 250 aa)
- CpaC, Flp/Tad pilus assembly secretin CpaC/RcpA (COG4964): PLAV_RS00360 (WP_168713154.1, 453 aa), PLAV_RS01180 (WP_011995142.1, 172 aa), PLAV_RS01205 (WP_202943993.1, 494 aa)
- CpaE, Flp/Tad pilus assembly ATPase CpaE/TadZ, contains N-terminal REC/TadZ_N domain (COG4963): PLAV_RS00365 (WP_011994985.1, 397 aa), PLAV_RS01215 (WP_011995149.1, 437 aa)
- CpaF, Flp/Tad pilus assembly ATPase CpaF/TadA (COG4962): PLAV_RS00370 (WP_011994986.1, 408 aa), PLAV_RS01220 (WP_011995150.1, 482 aa), PLAV_RS06085 (WP_012110083.1, 327 aa), PLAV_RS09305 (WP_012110745.1, 325 aa)
- Flp, Flp/Tad pilus pilin protein Flp (COG3847): PLAV_RS00395 (WP_041535770.1, 68 aa), PLAV_RS01190 (WP_011995144.1, 54 aa), PLAV_RS19315 (WP_012110646.1, 53 aa)
- TadB, Flp/Tad pilus assembly platform protein TadB (COG4965): PLAV_RS00375 (WP_011994987.1, 291 aa), PLAV_RS01225 (WP_011995151.1, 328 aa)
- TadC, Flp/Tad pilus assembly platform protein TadC (COG2064): PLAV_RS01230 (WP_041536163.1, 315 aa), PLAV_RS18590 (WP_168713155.1, 313 aa)
- TadD, Flp/Tad pilus assembly pilotin TadD, contains TPR repeats (COG5010): PLAV_RS00385 (WP_011994989.1, 237 aa), PLAV_RS01235 (WP_011995153.1, 326 aa), PLAV_RS05965 (WP_012110056.1, 195 aa), PLAV_RS10270 (WP_041536603.1, 193 aa)
- TadE, Flp/Tad pilus assembly protein TadE/TadG (TadG includes C-terminal von Willebrand factor A (vWFA) domain) (COG4961): PLAV_RS01165 (WP_206769802.1, 178 aa), PLAV_RS01170 (WP_011995140.1, 183 aa), PLAV_RS01175 (WP_011995141.1, 436 aa), PLAV_RS18595 (WP_011994992.1, 140 aa)
Not found in this genome: RcpB (COG6008), TadF (COG6007)

Pathway or system: Flp/Tad pili.
